Target: Glb1l3
Organism: Rattus norvegicus (translated from human by orthology)
Evidence: text mining, prediction, high-throughput screens or automatic expansion of pathway diagrams; not curated as such by hand
Identifier: F1LQ73

Text-mined or predicted regulation:
Transcription factors without a cited paper, each regulates transcription of Glb1l3: A0A8I5ZMQ8, E2f4, Egr1 [PAZAR, DoRothEA confidence D]; A0A8I6AEB9 [ReMap, DoRothEA confidence D]